Organism: Phialocephala subalpina. Proteins placed by automatic annotation (unreviewed entries).

Sub-pathway: S-adenosyl-L-methionine from L-methionine
Step 1 of 1: methionine adenosyltransferase (EC 2.5.1.6). Genes: PAC_10774 (A0A1L7X775)
  L-methionine + ATP + H2O = S-adenosyl-L-methionine + phosphate + diphosphate [RHEA:21080]

Not placed at a step:
Other members. Genes: PAC_06247 (A0A1L7WUC5)

Pathway: S-adenosyl-L-methionine biosynthesis (amino-acid biosynthesis) in Phialocephala subalpina.
